One subsystem of Path2Models BMID000000140827, a genome-scale metabolic model of Sulfurovum sp. (strain NBC37-1): 13 reactions and 19 genes.
The model assigns no subsystems; reactions are grouped by the KEGG pathway of their KEGG reaction, so a group may be only a fragment of its pathway. Arrows are two-way because the pipeline did not curate directions.

1. alpha-D-Glucose 6-phosphate ketol-isomerase, EC 5.3.1.9
   beta-D-fructofuranose 6-phosphate(2-) <-> alpha-D-glucose 6-phosphate(2-)  (intracellular)
   Genes: SUN_1276 or SUN_1935 or MetaCyc_GH25_1291_MONOMER or MetaCyc_GH25_1967_MONOMER

2. alpha-D-Glucose 1-phosphate 1,6-phosphomutase, EC 5.4.2.10, 5.4.2.2, 5.4.2.5, 5.4.2.6, 5.4.2.8
   alpha-D-glucose 6-phosphate(2-) <-> alpha-D-glucose 1-phosphate(2-)  (intracellular)
   Genes: SUN_1277 or SUN_1934 or MetaCyc_GH25_1292_MONOMER

3. UTP:alpha-D-glucose-1-phosphate uridylyltransferase, EC 2.7.7.9
   H(+) + diphosphate(3-) + UDP-D-glucose(2-) <-> H(+) + UTP (3-) + alpha-D-glucose 1-phosphate(2-)  (intracellular)
   Genes: SUN_1936 or MetaCyc_GH25_1968_MONOMER

4. CTP:alpha-D-glucose-1-phosphate cytidylyltransferase, EC 2.7.7.33
   H(+) + diphosphate(3-) + CDP-D-glucose(2-) <-> H(+) + CTP(3-) + alpha-D-glucose 1-phosphate(2-)  (intracellular)
   Genes: SUN_2137 or MetaCyc_GH25_2170_MONOMER

5. 1,4-alpha-D-Glucan:orthophosphate alpha-D-glucosyltransferase, EC 2.4.1.1
   linear maltodextrin + alpha-D-glucose 1-phosphate(2-) <-> starch + phosphate  (intracellular)
   Genes: SUN_1278

6. 1,4-alpha-D-Glucan:1,4-alpha-D-glucan 6-alpha-D-(1,4-alpha-D-glucano)-transferase, EC 2.4.1.18
   linear maltodextrin <-> starch  (intracellular)
   Genes: SUN_1268

7. ATP:alpha-D-glucose-1-phosphate adenylyltransferase, EC 2.7.7.27
   H(+) + ATP + alpha-D-glucose 1-phosphate(2-) <-> diphosphate(3-) + ADP-D-glucose  (intracellular)
   Genes: MetaCyc_GH25_1290_MONOMER

8. ADP-glucose:1,4-alpha-D-glucan 4-alpha-D-glucosyltransferase, EC 2.4.1.21
   linear maltodextrin + ADP <-> ADP-D-glucose + linear maltodextrin  (intracellular)
   Genes: SUN_1269 or SUN_1271

9. ATP:alpha-D-glucose 6-phosphotransferase, EC 2.7.1.1, 2.7.1.2
   H(+) + alpha-D-glucose 6-phosphate(2-) + ADP <-> ATP + alpha-D-glucose  (intracellular)
   Genes: SUN_1270

10. alpha-D-Glucose 6-phosphate phosphohydrolase, EC 3.1.3.9
   H2O + alpha-D-glucose 6-phosphate(2-) <-> phosphate + alpha-D-glucose  (intracellular)
   Genes: SUN_1270

11. R02780, EC 2.7.1.69
   2 H(+) + alpha,alpha-trehalose 6-phosphate(2-) + Protein histidine <-> alpha,alpha-trehalose + Protein N(pi)-phospho-L-histidine  (intracellular)
   Genes: SUN_2244

12. Protein-N(pai)-phosphohistidine:sugar N(pai)-phosphotransferase, EC 2.7.1.69
   2 H(+) + maltose 6'-phosphate(2-) + Protein histidine <-> maltose + Protein N(pi)-phospho-L-histidine  (intracellular)
   Genes: SUN_2244

13. UDP-glucose:NAD+ 6-oxidoreductase, EC 1.1.1.22
   H2O + UDP-D-glucose(2-) + 2 NAD(+) <-> 3 H(+) + 2 NADH(2-) + UDP-alpha-D-glucuronate(3-)  (intracellular)
   Genes: MetaCyc_GH25_1577_MONOMER

Subsystem: Starch and sucrose metabolism